L-histidine degradation into L-glutamate in Brevibacillus borstelensis AK1

Class: Amino-acid degradation. Proteins placed by automatic annotation (unreviewed entries).

Sub-pathway: N-formimidoyl-L-glutamate from L-histidine
Step 1 of 3: histidine ammonia-lyase (EC 4.3.1.3). Genes: hutH (I532_07705, M8DJU5)
  L-histidine = trans-urocanate + NH4(+) [RHEA:21232]
Step 2 of 3: urocanate hydratase (EC 4.2.1.49). Genes: hutU (I532_14603, M8DF89)
  4-imidazolone-5-propanoate = trans-urocanate + H2O [RHEA:13101]
Step 3 of 3: imidazolonepropionase (EC 3.5.2.7). Genes: hutI (I532_14608, M8DF60)
  4-imidazolone-5-propanoate + H2O = N-formimidoyl-L-glutamate [RHEA:23660]

Sub-pathway: L-glutamate from N-formimidoyl-L-glutamate (hydrolase route)
Step 1 of 1: formimidoylglutamase (EC 3.5.3.8). Genes: hutG (I532_03630, M8DEA2)
  N-formimidoyl-L-glutamate + H2O = formamide + L-glutamate [RHEA:22492]
